Tricarboxylic acid cycle in Marinobacter persicus

Class: Carbohydrate metabolism. Proteins placed by automatic annotation (unreviewed entries).

Sub-pathway: oxaloacetate from (S)-malate (quinone route)
Step 1 of 1: malate dehydrogenase (quinone) (EC 1.1.5.4). Genes: mqo (SAMN05216429_102229, A0A1I3R394)
  (S)-malate + a quinone = a quinol + oxaloacetate [RHEA:46012]

Sub-pathway: isocitrate from oxaloacetate
Step 1 of 2: citrate synthase (unknown stereospecificity) (EC 2.3.3.16); citrate (Si)-synthase (EC 2.3.3.1). Genes: SAMN05216429_109181 (A0A1I3WFI2)
  oxaloacetate + acetyl-CoA + H2O = citrate + CoA + H(+) [RHEA:16845]
Step 1 of 2: citrate synthase (unknown stereospecificity) (EC 2.3.3.16); citrate (Si)-synthase (EC 2.3.3.1); 2-methylcitrate synthase (EC 2.3.3.5). Genes: SAMN05216429_105142 (A0A1I3TTV0)
  oxaloacetate + acetyl-CoA + H2O = citrate + CoA + H(+) [RHEA:16845]
  propanoyl-CoA + oxaloacetate + H2O = (2S,3S)-2-methylcitrate + CoA + H(+) [RHEA:23780]
Step 2 of 2: aconitate hydratase (EC 4.2.1.3). Genes: SAMN05216429_112147 (A0A1I3XW81)
  citrate = D-threo-isocitrate [RHEA:10336]
Step 2 of 2: aconitate hydratase (EC 4.2.1.3); 2-methylisocitrate dehydratase (EC 4.2.1.99). Genes: SAMN05216429_1056 (A0A1I3TIH7)
  citrate = D-threo-isocitrate [RHEA:10336]
  (2S,3R)-3-hydroxybutane-1,2,3-tricarboxylate = 2-methyl-cis-aconitate + H2O [RHEA:17941]

Sub-pathway: succinate from succinyl-CoA (ligase route)
Step 1 of 1: succinate--CoA ligase (ADP-forming) (EC 6.2.1.5); succinate--CoA ligase (GDP-forming) (EC 6.2.1.4). Genes: sucD (SAMN05216429_109172, A0A1I3WFT7), sucC (SAMN05216429_109173, A0A1I3WHZ4)
  succinate + ATP + CoA = succinyl-CoA + ADP + phosphate [RHEA:17661]
  GTP + succinate + CoA = succinyl-CoA + GDP + phosphate [RHEA:22120]

Sub-pathway: fumarate from succinate (eukaryal route)
Step 1 of 1: succinate dehydrogenase (EC 1.3.5.1). Genes: SAMN05216429_109178 (A0A1I3WET3)
  a quinone + succinate = fumarate + a quinol [RHEA:40523]

Not placed at a step:
Other members. Genes: SAMN05216429_109179 (A0A1I3WIE4)
